# Phenylalanine, tyrosine and tryptophan biosynthesis - Bombus affinis (rusty patched bumble bee)
KEGG pathway baff00400
Organism: Bombus affinis (rusty patched bumble bee) (Eukaryotes > Animals > Insects > Hymenoptera)
Genes are placed on KEGG's reference pathway by orthology. The organism may not use every step.
Class: Metabolism > Amino acid metabolism

Reactions
Phenylpyruvate <=> L-Phenylalanine. L-Phenylalanine + 2-Oxoglutarate <=> Phenylpyruvate + L-Glutamate (R00694, EC 2.6.1.1, 2.6.1.5). Catalysed by tyrosine aminotransferase: Tat (126921171); aspartate aminotransferase, cytoplasmic: Got1 (126923820); aspartate aminotransferase, mitochondrial: Got2 (126916371).
3-(4-Hydroxyphenyl)pyruvate <=> L-Tyrosine. L-Tyrosine + 2-Oxoglutarate <=> 3-(4-Hydroxyphenyl)pyruvate + L-Glutamate (R00734, EC 2.6.1.1, 2.6.1.5). Catalysed by tyrosine aminotransferase: Tat; aspartate aminotransferase, cytoplasmic: Got1; aspartate aminotransferase, mitochondrial: Got2.
L-Phenylalanine => L-Tyrosine. Tetrahydrobiopterin + L-Phenylalanine + Oxygen <=> Dihydrobiopterin + L-Tyrosine + H2O (R01795, EC 1.14.16.1). Catalysed by phenylalanine-4-hydroxylase: Hn (126920488).
